Organism: Martelella mediterranea DSM 17316. Proteins placed by automatic annotation (unreviewed entries).

Sub-pathway: protoheme from protoporphyrin-IX
Step 1 of 1: protoporphyrin ferrochelatase (EC 4.98.1.1); coproporphyrin ferrochelatase (EC 4.99.1.9). Genes: hemH (Mame_00860, A0A1U9YXR7)
  heme b + 2 H(+) = protoporphyrin IX + Fe(2+) [RHEA:22584]
  Fe-coproporphyrin III + 2 H(+) = coproporphyrin III + Fe(2+) [RHEA:49572]

Pathway: protoheme biosynthesis (porphyrin-containing compound metabolism) in Martelella mediterranea DSM 17316.
